# Protein homeostasis > ubiquitin-proteasome system > N-degron pathways > Pro/N-degron pathway > GID ubiquitination complex > N-recognin component GID4/GID10

Organism: Physcomitrium patens
Source: MapMan bin assignment (PLAZA 5.0)

Genes assigned to this bin (1):
- LOC112283251 (uncharacterized LOC112283251)

Identifier: 19.2.1.3.1.4
Parent bin: Protein homeostasis > ubiquitin-proteasome system > N-degron pathways > Pro/N-degron pathway > GID ubiquitination complex
